Organism: Pseudoclavibacter helvolus. Proteins placed by automatic annotation (unreviewed entries).

Sub-pathway: L-leucine from 3-methyl-2-oxobutanoate
Step 1 of 4: 2-isopropylmalate synthase (EC 2.3.3.13). Genes: leuA (FHX72_000946, A0A7W4UMN5), leuA (FHX72_003090, A0A7W4YGQ8)
  3-methyl-2-oxobutanoate + acetyl-CoA + H2O = (2S)-2-isopropylmalate + CoA + H(+) [RHEA:21524]
Step 2 of 4: 3-isopropylmalate dehydratase (EC 4.2.1.33). Genes: leuD (FHX72_001786, A0A7W4YEK8), leuC (FHX72_001785, A0A7W4YFK4)
  (2R,3S)-3-isopropylmalate = (2S)-2-isopropylmalate [RHEA:32287]
Step 3 of 4: 3-isopropylmalate dehydrogenase (EC 1.1.1.85). Genes: leuB (FHX72_001595, A0A7W4UN53)
  (2R,3S)-3-isopropylmalate + NAD(+) = 4-methyl-2-oxopentanoate + CO2 + NADH [RHEA:32271]
Step 4 of 4: branched-chain-amino-acid transaminase (EC 2.6.1.42). Genes: FHX72_001596 (A0A7W4UN23)
  L-valine + 2-oxoglutarate = 3-methyl-2-oxobutanoate + L-glutamate [RHEA:24813]
  L-leucine + 2-oxoglutarate = 4-methyl-2-oxopentanoate + L-glutamate [RHEA:18321]
  L-isoleucine + 2-oxoglutarate = (S)-3-methyl-2-oxopentanoate + L-glutamate [RHEA:24801]

Pathway: L-leucine biosynthesis (amino-acid biosynthesis) in Pseudoclavibacter helvolus.
